AGORA2 Paeniclostridium sordellii W2945, a genome-scale metabolic model of Paeniclostridium sordellii W2945: subsystems with one or two reactions
Reactions are grouped by the subsystem they have in other AGORA2 strains.

- CoA + 3-Oxoadipyl-CoA → Acetyl-CoA + Succinyl-CoA in the cytoplasm. 3-oxoadipyl-CoA thiolase (EC 2.3.1.174), no gene assigned.
Subsystem: Benzoate degradation

- 5-Carboxy-2-oxohept-3-enedioate + H+ → 2-Hydroxyhepta-2-4-dienedioate + CO2 in the cytoplasm. 5 carboxy 2 oxohept 3 enedioate decarboxylation (EC 4.1.1.68), encoded by Paeniclostridium_sordellii_W2945__.RAST.CDS.1071.
- 2-Oxoglutarate + L-tyrosine ⇌ 3-(4-hydroxyphenyl)pyruvate + L-glutamate in the cytoplasm. Tyrosine Transaminase (EC 2.6.1.1, 2.6.1.5, 2.6.1.57, 2.6.1.9), encoded by Paeniclostridium_sordellii_W2945__.RAST.CDS.2825 or Paeniclostridium_sordellii_W2945__.RAST.CDS.2922 or Paeniclostridium_sordellii_W2945__.RAST.CDS.1952 or Paeniclostridium_sordellii_W2945__.RAST.CDS.1774 or Paeniclostridium_sordellii_W2945__.RAST.CDS.2355 or Paeniclostridium_sordellii_W2945__.RAST.CDS.100 or Paeniclostridium_sordellii_W2945__.RAST.CDS.1720 or Paeniclostridium_sordellii_W2945__.RAST.CDS.348 or Paeniclostridium_sordellii_W2945__.RAST.CDS.2678 or Paeniclostridium_sordellii_W2945__.RAST.CDS.2355.
Subsystem: Tyrosine metabolism

- L-arabinitol + NADP+ ⇌ L-arabinose + H+ + NADPH in the cytoplasm. L-arabinitol:NADP oxidoreductase (EC 1.1.1.21), encoded by Paeniclostridium_sordellii_W2945__.RAST.CDS.206 or Paeniclostridium_sordellii_W2945__.RAST.CDS.751.
- H2O + 2 NAD+ + UDPglucose ⇌ 3 H+ + 2 NADH + UDP-D-glucuronate in the cytoplasm. UDPglucoseNAD+ oxidoreductase (EC 1.1.1.22), no gene assigned.
Subsystem: Pentose and glucuronate interconversions

- 2 Acetyl-CoA ⇌ Acetoacetyl-CoA + CoA in the cytoplasm. Acetyl Coenzyme A C-Acetyltransferase (EC 2.3.1.9), no gene assigned.
- H2O + L-tryptophan → Indole + Ammonium + Pyruvate in the cytoplasm. Tryptophanase (L-tryptophan) irreversible, encoded by Paeniclostridium_sordellii_W2945__.RAST.CDS.401.
Subsystem: Tryptophan metabolism

- acyl carrier protein + Acetyl-CoA ⇌ Acetyl-ACP + CoA in the cytoplasm. Acetyl Coenzyme A Acp Transacylase (EC 2.3.1.38), encoded by Paeniclostridium_sordellii_W2945__.RAST.CDS.2278 and Paeniclostridium_sordellii_W2945__.RAST.CDS.2283.
- acyl carrier protein + Malonyl-CoA ⇌ CoA + Malonyl-[acyl-carrier protein] in the cytoplasm. Malonyl Coenzyme A-Acp Transacylase (EC 2.3.1.85), encoded by Paeniclostridium_sordellii_W2945__.RAST.CDS.2280.
Subsystem: Fatty acid oxidation

- L-cysteinylglycine + H2O → L-cysteine + Glycine in the cytoplasm. Alanyl Aminopeptidase (Cys-Gly) (EC 3.4.11.1, 3.4.11.2, 3.4.11.23, 3.4.13.-, 3.4.13.18), encoded by Paeniclostridium_sordellii_W2945__.RAST.CDS.857 or Paeniclostridium_sordellii_W2945__.RAST.CDS.42 or Paeniclostridium_sordellii_W2945__.RAST.CDS.304 or Paeniclostridium_sordellii_W2945__.RAST.CDS.2331 or Paeniclostridium_sordellii_W2945__.RAST.CDS.2797 or Paeniclostridium_sordellii_W2945__.RAST.CDS.3176 or Paeniclostridium_sordellii_W2945__.RAST.CDS.1496.
- L-cysteinylglycine + L-glutamate → Reduced glutathione + H2O in the cytoplasm. Gamma-glutamyltransferase (EC 2.3.2.2), no gene assigned.
Subsystem: Glutathione metabolism

- 3 Oxidized ferredoxin + 3 H2O + Hydrogen sulfide ⇌ 3 Reduced ferredoxin + 2 H+ + Sulfite in the cytoplasm. Sulfite reductase (ferredoxin) (EC 1.8.7.1), encoded by Paeniclostridium_sordellii_W2945__.RAST.CDS.2713.
- H+ + NADPH + Oxidized thioredoxin ⇌ NADP+ + Reduced thioredoxin in the cytoplasm. Thioredoxin reductase (EC 1.8.1.9), encoded by Paeniclostridium_sordellii_W2945__.RAST.CDS.1879 or Paeniclostridium_sordellii_W2945__.RAST.CDS.1650 or Paeniclostridium_sordellii_W2945__.RAST.CDS.2383.
Subsystem: Sulfur metabolism

- L-Glutamyl-tRNA(Glu) + H+ + NADPH → L-Glutamate 1-semialdehyde + NADP+ + tRNA (Glu) in the cytoplasm. glutamyl-tRNA reductase (EC 1.2.1.70), encoded by Paeniclostridium_sordellii_W2945__.RAST.CDS.20.
- ATP + L-glutamate + tRNA (Glu) → AMP + L-Glutamyl-tRNA(Glu) + Diphosphate in the cytoplasm. Glutamyl-tRNA synthetase (EC 6.1.1.17), encoded by Paeniclostridium_sordellii_W2945__.RAST.CDS.1673.
Subsystem: tRNA Charging

- GTP + H2O → 7,8-dihydroneopterin 3-triphosphate(4-) + Formate + H+ in the cytoplasm. GTP Cyclohydrolase I (EC 3.5.4.16), encoded by Paeniclostridium_sordellii_W2945__.RAST.CDS.934.
Subsystem: Tetrahydrobiopterin metabolism

- CO2 + H2O ⇌ H+ + Bicarbonate in the cytoplasm. Carboxylic Acid Dissociation (EC 4.2.1.1), encoded by Paeniclostridium_sordellii_W2945__.RAST.CDS.2500.
Subsystem: Miscellaneous

- 2-Methylnaphthalene + Fumarate → Naphthyl-2-methyl-succinic acid in the cytoplasm. Spore photoproduct lyase (EC 4.1.99.-), encoded by Paeniclostridium_sordellii_W2945__.RAST.CDS.675.
Subsystem: Naphthalene degradation

- H+ + Oxaloacetate → CO2 + Pyruvate in the cytoplasm. Oxaloacetate Decarboxylase (EC 1.1.1.38, 1.1.1.40, 4.1.1.-, 4.1.1.3), encoded by Paeniclostridium_sordellii_W2945__.RAST.CDS.1869 or Paeniclostridium_sordellii_W2945__.RAST.CDS.889 or Paeniclostridium_sordellii_W2945__.RAST.CDS.1872.
Subsystem: Unassigned

- H2O + Diphosphate → H+ + 2 phosphate in the cytoplasm. Inorganic Diphosphatase (EC 3.6.1.1), encoded by Paeniclostridium_sordellii_W2945__.RAST.CDS.3240.
Subsystem: Oxidative phosphorylation

- ATP + Lipoate ⇌ lipoyl-AMP(1-) + Diphosphate in the cytoplasm. RE1944 (EC 2.3.1.65), encoded by Paeniclostridium_sordellii_W2945__.RAST.CDS.3150.
Subsystem: Lipoate metabolism

- Isochorismate → Pyruvate + Salicylic acid, o-Hydroxybenzoic acid in the cytoplasm. Isochorismate pyruvate-lyase (salicylate-forming) (EC 4.1.99.-), encoded by Paeniclostridium_sordellii_W2945__.RAST.CDS.675.
Subsystem: Biosynthesis of siderophore group nonribosomal peptides

- ATP + H2O + Selenide → AMP + phosphate + Selenophosphate in the cytoplasm. Selenophosphate Synthase (EC 2.7.9.3), encoded by Paeniclostridium_sordellii_W2945__.RAST.CDS.156.
Subsystem: Selenoamino acid metabolism

- 2 H+ + 2 superoxide → Hydrogen peroxide + O2 in the cytoplasm. Superoxide Dismutase (EC 1.15.1.1), encoded by Paeniclostridium_sordellii_W2945__.RAST.CDS.2072 or Paeniclostridium_sordellii_W2945__.RAST.CDS.2104.
- Hydrogen peroxide + Reduced thioredoxin → 2 H2O + Oxidized thioredoxin in the cytoplasm. hydrogen peroxide reductase (thioredoxin) (EC 1.11.1.7), encoded by Paeniclostridium_sordellii_W2945__.RAST.CDS.1878 or Paeniclostridium_sordellii_W2945__.RAST.CDS.1651 or Paeniclostridium_sordellii_W2945__.RAST.CDS.2384.
Subsystem: ROS detoxification

- H2O + Peptide-L-methionine + Oxidized thioredoxin ⇌ Peptide-L-methionine (R)-S-oxide + Reduced thioredoxin in the cytoplasm. Peptide-methionine thioredoxin-disulfide S-oxidoreductase, encoded by Paeniclostridium_sordellii_W2945__.RAST.CDS.2492.
Subsystem: Others